A KEGG organism pathway
Organism: Anoplopoma fimbria (sablefish) (Eukaryotes > Animals > Fishes > other Teleostei)
The steps and any description are KEGG's general ones. This genome's genes are matched to them by orthology.

Reaction sequence 1:
(1) Dolichyl phosphate => N-Acetyl-D-glucosaminyldiphosphodolichol. UDP-N-acetyl-alpha-D-glucosamine + Dolichyl phosphate <=> UMP + N-Acetyl-D-glucosaminyldiphosphodolichol (R05969, EC 2.7.8.15). Catalysed by UDP-N-acetylglucosamine--dolichyl-phosphate N-acetylglucosaminephosphotransferase: dpagt1 (129113677).
(2) N-Acetyl-D-glucosaminyldiphosphodolichol => N,N'-Chitobiosyldiphosphodolichol. UDP-N-acetyl-D-glucosamine + N-Acetyl-D-glucosaminyldiphosphodolichol <=> UDP + N,N'-Chitobiosyldiphosphodolichol (R05970, EC 2.4.1.141). Catalysed by beta-1,4-N-acetylglucosaminyltransferase: zgc:92907 (129090309), alg13 (129095533); beta-1,4-N-acetylglucosaminyltransferase: alg14 (129110683).
(3) N,N'-Chitobiosyldiphosphodolichol => (GlcNAc)2 (Man)1 (PP-Dol)1. GDP-D-mannose + N,N'-Chitobiosyldiphosphodolichol <=> GDP + G00003 (R05972, EC 2.4.1.142). Catalysed by beta-1,4-mannosyltransferase: alg1 (129098173).
(4) (GlcNAc)2 (Man)1 (PP-Dol)1 => (GlcNAc)2 (Man)2 (PP-Dol)1. GDP-D-mannose + G00003 <=> GDP + G00004 (R05973, EC 2.4.1.132). Catalysed by alpha-1,3/alpha-1,6-mannosyltransferase: alg2 (129109621).
(5) (GlcNAc)2 (Man)2 (PP-Dol)1 => (GlcNAc)2 (Man)3 (PP-Dol)1. GDP-D-mannose + G00004 <=> GDP + G00005 (R06238, EC 2.4.1.257). Catalysed by alpha-1,3/alpha-1,6-mannosyltransferase: alg2.
(6) (GlcNAc)2 (Man)3 (PP-Dol)1 => (GlcNAc)2 (Man)4 (PP-Dol)1. G00005 + GDP-D-mannose <=> G10526 + GDP (R06127, EC 2.4.1.131). Catalysed by alpha-1,2-mannosyltransferase: 129104676, alg11 (129111845).
(7) (GlcNAc)2 (Man)4 (PP-Dol)1 => (GlcNAc)2 (Man)5 (PP-Dol)1. G10526 + GDP-D-mannose <=> G00006 + GDP (R06128, EC 2.4.1.131). Catalysed by alpha-1,2-mannosyltransferase: 129104676, alg11.
(8) (GlcNAc)2 (Man)5 (PP-Dol)1 => (GlcNAc)2 (Man)6 (PP-Dol)1. Dolichyl phosphate D-mannose + G00006 <=> Dolichyl phosphate + G10595 (R06258, EC 2.4.1.258). Catalysed by alpha-1,3-mannosyltransferase: alg3 (129089011).
(9) (GlcNAc)2 (Man)6 (PP-Dol)1 => (GlcNAc)2 (Man)7 (PP-Dol)1. Dolichyl phosphate D-mannose + G10595 <=> Dolichyl phosphate + G10596 (R06259, EC 2.4.1.259). Catalysed by alpha-1,2-mannosyltransferase: alg9 (129113420).
(10) (GlcNAc)2 (Man)7 (PP-Dol)1 => (GlcNAc)2 (Man)8 (PP-Dol)1. Dolichyl phosphate D-mannose + G10596 <=> Dolichyl phosphate + G10597 (R06260, EC 2.4.1.260). Catalysed by alpha-1,6-mannosyltransferase: alg12 (129112223).
(11) (GlcNAc)2 (Man)8 (PP-Dol)1 => (GlcNAc)2 (Man)9 (PP-Dol)1. Dolichyl phosphate D-mannose + G10597 <=> Dolichyl phosphate + G00007 (R06261, EC 2.4.1.261). Catalysed by alpha-1,2-mannosyltransferase: alg9.
(12) From the substrate of step 1: Dolichyl phosphate => Dolichyl beta-D-glucosyl phosphate. UDP-glucose + Dolichyl phosphate <=> UDP + Dolichyl beta-D-glucosyl phosphate (R01005, EC 2.4.1.117). Catalysed by dolichyl-phosphate beta-glucosyltransferase: alg5 (129113679).
(13) Dolichyl beta-D-glucosyl phosphate + (GlcNAc)2 (Man)9 (PP-Dol)1 => (Glc)1 (GlcNAc)2 (Man)9 (PP-Dol)1. Dolichyl D-glucosyl phosphate + G00007 <=> Dolichyl phosphate + G10598 (R06262, EC 2.4.1.267). Catalysed by alpha-1,3-glucosyltransferase: alg6 (129094571).
(14) (Glc)1 (GlcNAc)2 (Man)9 (PP-Dol)1 => (Glc)2 (GlcNAc)2 (Man)9 (PP-Dol)1. Dolichyl D-glucosyl phosphate + G10598 <=> Dolichyl phosphate + G10599 (R06263, EC 2.4.1.265). Catalysed by alpha-1,3-glucosyltransferase: alg8 (129113551).
(15) (Glc)2 (GlcNAc)2 (Man)9 (PP-Dol)1 => (Glc)3 (GlcNAc)2 (Man)9 (PP-Dol)1. Dolichyl D-glucosyl phosphate + G10599 <=> Dolichyl phosphate + G00008 (R06264, EC 2.4.1.256). Catalysed by alpha-1,2-glucosyltransferase: alg10 (129112536).

Reaction sequence 2:
(1) (GlcNAc)3 (Man)5 (Asn)1 => (GlcNAc)3 (Man)3 (Asn)1. G00013 + 2 H2O <=> G00014 + 2 alpha-D-Mannose (R05984, EC 3.2.1.114). Catalysed by alpha-mannosidase II: man2a1 (129102709), man2a2 (129108212).
(2) (GlcNAc)3 (Man)3 (Asn)1 => (GlcNAc)4 (Man)3 (Asn)1. UDP-N-acetyl-D-glucosamine + G00014 <=> UDP + G00015 (R05985, EC 2.4.1.143). Catalysed by alpha-1,6-mannosyl-glycoprotein beta-1,2-N-acetylglucosaminyltransferase: si:ch73-91k6.2 (129107102), mgat2 (129107291).
(3) (GlcNAc)4 (Man)3 (Asn)1 => (GlcNAc)5 (Man)3 (Asn)1. UDP-N-acetyl-D-glucosamine + G00015 <=> UDP + G00019 (R05986, EC 2.4.1.144). Catalysed by beta-1,4-mannosyl-glycoprotein beta-1,4-N-acetylglucosaminyltransferase: mgat3b (129096435).
(4) From the product of step 2: (GlcNAc)4 (Man)3 (Asn)1 => (GlcNAc)5 (Man)3 (Asn)1. UDP-N-acetyl-D-glucosamine + G00015 <=> UDP + G00020 (R05987, EC 2.4.1.145). Catalysed by alpha-1,3-mannosylglycoprotein beta-1,4-N-acetylglucosaminyltransferase A/B: mgat4b (129090236), mgat4a (129104661).
(5) (GlcNAc)5 (Man)3 (Asn)1 => (GlcNAc)6 (Man)3 (Asn)1. UDP-N-acetyl-D-glucosamine + G00020 <=> UDP + G00021 (R05991, EC 2.4.1.155). Catalysed by alpha-1,3(6)-mannosylglycoprotein beta-1,6-N-acetyl-glucosaminyltransferase: 129104864, mgat5 (129111872); mannosyl alpha-1,6-glycoprotein beta-1,6-N-acetyl-glucosaminyltransferase, isozyme B: 129096245, mgat5b (129098776).
(6) (GlcNAc)6 (Man)3 (Asn)1 => (GlcNAc)7 (Man)3 (Asn)1. UDP-N-acetyl-D-glucosamine + G00021 <=> UDP + G00022 (R05992, EC 2.4.1.201). Catalysed by alpha-1,3-mannosylglycoprotein beta-1,4-N-acetylglucosaminyltransferase C: 129099805, 129108689, 129108807.
(7) From the product of step 2: (GlcNAc)4 (Man)3 (Asn)1 => Core fucose. GDP-L-fucose + G00015 <=> GDP + Core fucose (R05988, EC 2.4.1.68). Catalysed by glycoprotein 6-alpha-L-fucosyltransferase: fut8b (129107043).
(8) Core fucose => (Gal)2 (GlcNAc)4 (LFuc)1 (Man)3 (Asn)1. 2 UDP-D-galactose + Core fucose <=> 2 UDP + G00017 (R05989, EC 2.4.1.38). Catalysed by beta-1,4-galactosyltransferase 1: b4galt1l (129090102), 129111123; beta-1,4-galactosyltransferase 2: b4galt2 (129089120); beta-1,4-galactosyltransferase 3: b4galt3 (129099787), si:dkey-199f5.8 (129109680).
(9) (Gal)2 (GlcNAc)4 (LFuc)1 (Man)3 (Asn)1 => DS 3. 2 CMP-N-acetylneuraminate + G00017 <=> 2 CMP + DS 3 (R05990, EC 2.4.3.1). Catalysed by beta-galactoside alpha-2,6-sialyltransferase (sialyltransferase 1): st6gal1 (129113980).

Reaction sequence 3:
(1) (Glc)3 (GlcNAc)2 (Man)9 (Asn)1 => (Glc)2 (GlcNAc)2 (Man)9 (Asn)1. H2O + G00009 <=> beta-D-Glucose + G00171 (R05979, EC 3.2.1.106). Catalysed by mannosyl-oligosaccharide glucosidase: mogs (129095554).
(2) (Glc)2 (GlcNAc)2 (Man)9 (Asn)1 => (Glc)1 (GlcNAc)2 (Man)9 (Asn)1. H2O + G00171 <=> D-Glucose + G00010 (R05980, EC 3.2.1.207). Catalysed by mannosyl-oligosaccharide alpha-1,3-glucosidase: ganabb (129089985).
(3) (Glc)1 (GlcNAc)2 (Man)9 (Asn)1 => (GlcNAc)2 (Man)9 (Asn)1. H2O + G00010 <=> D-Glucose + G00011 (R05981, EC 3.2.1.207). Catalysed by mannosyl-oligosaccharide alpha-1,3-glucosidase: ganabb.
(4) (GlcNAc)2 (Man)9 (Asn)1 => (GlcNAc)2 (Man)8 (Asn)1. H2O + G00011 <=> D-Mannose + G10694 (R06722, EC 3.2.1.209). Catalysed by endoplasmic reticulum Man9GlcNAc2 1,2-alpha-mannosidase: man1b1b (129101119), man1b1a (129102477).
(5) (GlcNAc)2 (Man)8 (Asn)1 => (GlcNAc)2 (Man)5 (Asn)1. G10694 + 3 H2O <=> G00012 + 3 D-Mannose (R12479, EC 3.2.1.113). Catalysed by mannosyl-oligosaccharide alpha-1,2-mannosidase: man1a2 (129104623), man1a1 (129106930), 129109628.

Further reactions:
  (Glc)3 (GlcNAc)2 (Man)9 (PP-Dol)1 + Protein asparagine => Dolichyl diphosphate + (Glc)3 (GlcNAc)2 (Man)9 (Asn)1. Protein asparagine + G00008 <=> Dolichyl diphosphate + G00009 (R05976, EC 2.4.99.18). Catalysed by dolichyl-diphosphooligosaccharide---protein glycosyltransferase: 129097297, 129109289, stt3a (129113127); dolichyl-diphosphooligosaccharide---protein glycosyltransferase subunit 1 (ribophorin I): rpn1 (129105727); dolichyl-diphosphooligosaccharide---protein glycosyltransferase subunit 2 (ribophorin II): rpn2 (129105370); dolichyl-diphosphooligosaccharide---protein glycosyltransferase subunit DAD1/OST2: dad1 (129113128); dolichyl-diphosphooligosaccharide---protein glycosyltransferase subunit DDOST/WBP1: ddost (129099884); dolichyl-diphosphooligosaccharide---protein glycosyltransferase subunit MAGT1/TUSC3: magt1 (129090111), tusc3 (129095455); oligosaccharyltransferase complex subunit OSTC: ostc (129093387); transmembrane protein 258: tmem258 (129108201); dolichyl-diphosphooligosaccharide--protein glycosyltransferase subunit KCP2: krtcap2 (129109893).
  Dolichol => Dolichyl phosphate. CTP + Dolichol <=> CDP + Dolichyl phosphate (R01018, EC 2.7.1.108). Catalysed by dolichol kinase: dolk (129102591).
  GDP-mannose + Dolichyl phosphate => Dolichyl phosphate D-mannose. GDP-mannose + Dolichyl phosphate <=> GDP + Dolichyl phosphate D-mannose (R01009, EC 2.4.1.83). Catalysed by dolichol-phosphate mannosyltransferase: dpm1 (129100049); dolichol phosphate-mannose biosynthesis regulatory protein: dpm2 (129102545); dolichol-phosphate mannosyltransferase subunit 3: dpm3 (129097583).
  (GlcNAc)2 (Man)5 (Asn)1 => (GlcNAc)3 (Man)5 (Asn)1. UDP-N-acetyl-D-glucosamine + G00012 <=> UDP + G00013 (R05983, EC 2.4.1.101). Catalysed by alpha-1,3-mannosyl-glycoprotein beta-1,2-N-acetylglucosaminyltransferase: mgat1b (129097795), mgat1a (129109795).
  Dolichyl diphosphate => Dolichyl phosphate. Dolichyl diphosphate + H2O <=> Dolichyl phosphate + Orthophosphate (R01004, EC 3.6.1.43). Catalysed by dolichyldiphosphatase: dolpp1 (129102574).
  Polyprenol => Dolichol. Dolichol + NADP+ <=> Polyprenol + NADPH + H+ (R12299, EC 1.3.1.94). Catalysed by 3-oxo-5-alpha-steroid 4-dehydrogenase 3 / polyprenol reductase: srd5a3 (129094565).
  Polyprenol => ditrans,polycis-Polyprenal. Polyprenol + NAD+ <=> ditrans,polycis-Polyprenal + NADH + H+ (R13402, EC 1.1.1.441). Catalysed by polyprenol dehydrogenase [NAD(P)H]: 129104813, dhrsx (129111762).
  ditrans,polycis-Polyprenal => Dolichal. Dolichal + NADP+ <=> ditrans,polycis-Polyprenal + NADPH + H+ (R13444, EC 1.3.1.94). Catalysed by 3-oxo-5-alpha-steroid 4-dehydrogenase 3 / polyprenol reductase: srd5a3.
  Dolichal => Dolichol. Dolichol + NADP+ <=> Dolichal + NADPH + H+ (R13403, EC 1.1.1.441). Catalysed by polyprenol dehydrogenase [NAD(P)H]: 129104813, dhrsx.

Interactions and regulation (reference wiring, genes placed by orthology):
  Key: -> activation, -| inhibition, => induced expression, =| repressed expression, --- binding, -+- dissociation, ..> indirect effect, -/- lost interaction, ... state change.
  man1b1b/man1b1a is linked to man1a2/man1a1/129109628 [MAN1A_C] (relation type not given)
  man1a2/man1a1/129109628 [MAN1A_C] is linked to mgat1b/mgat1a (relation type not given)

Other genes on the map:
  st6gal2a (129104293): beta-galactoside alpha-2,6-sialyltransferase 2 isoform X1 [K00779; EC 2.4.3.1]
  129111992: LOW QUALITY PROTEIN: beta-galactoside alpha-2,6-sialyltransferase 2-like [K00779; EC 2.4.3.1]
  129116504: beta-galactoside alpha-2,6-sialyltransferase 2-like [K00779; EC 2.4.3.1]

Compounds on the reference map, across all species:
GDP-mannose; Dolichyl phosphate; Dolichol; Dolichyl diphosphate; Dolichyl beta-D-glucosyl phosphate; Protein asparagine; Dolichyl phosphate D-mannose; Polyprenol; ditrans,polycis-Polyprenal; Dolichal; N-Acetyl-D-glucosaminyldiphosphodolichol; N,N'-Chitobiosyldiphosphodolichol; (GlcNAc)2 (Man)1 (PP-Dol)1; (GlcNAc)2 (Man)2 (PP-Dol)1; (GlcNAc)2 (Man)3 (PP-Dol)1; (GlcNAc)2 (Man)5 (PP-Dol)1; (GlcNAc)2 (Man)9 (PP-Dol)1; (Glc)3 (GlcNAc)2 (Man)9 (PP-Dol)1; (Glc)3 (GlcNAc)2 (Man)9 (Asn)1; (Glc)1 (GlcNAc)2 (Man)9 (Asn)1; (GlcNAc)2 (Man)9 (Asn)1; (GlcNAc)2 (Man)5 (Asn)1; (GlcNAc)3 (Man)5 (Asn)1; (GlcNAc)3 (Man)3 (Asn)1; (GlcNAc)4 (Man)3 (Asn)1; Core fucose; (Gal)2 (GlcNAc)4 (LFuc)1 (Man)3 (Asn)1; DS 3; (GlcNAc)5 (Man)3 (Asn)1; (GlcNAc)5 (Man)3 (Asn)1; (GlcNAc)6 (Man)3 (Asn)1; (GlcNAc)7 (Man)3 (Asn)1; (Glc)2 (GlcNAc)2 (Man)9 (Asn)1; (GlcNAc)2 (Man)4 (PP-Dol)1; (GlcNAc)2 (Man)6 (PP-Dol)1; (GlcNAc)2 (Man)7 (PP-Dol)1; (GlcNAc)2 (Man)8 (PP-Dol)1; (Glc)1 (GlcNAc)2 (Man)9 (PP-Dol)1; (Glc)2 (GlcNAc)2 (Man)9 (PP-Dol)1; (GlcNAc)2 (Man)8 (Asn)1

Name of this pathway: N-Glycan biosynthesis - Anoplopoma fimbria (sablefish)
KEGG pathway afb00510
Class: Metabolism > Glycan biosynthesis and metabolism

N-glycans or asparagine-linked glycans are major constituents of glycoproteins in eukaryotes. N-glycans are covalently attached to asparagine with the consensus sequence of Asn-X-Ser/Thr by an N-glycosidic bond, GlcNAc b1- Asn. Biosynthesis of N-glycans begins on the cytoplasmic face of the ER membrane with the transferase reaction of UDP-GlcNAc and the lipid-like precursor P-Dol (dolichol phosphate) to generate GlcNAc a1- PP-Dol. After sequential addition of monosaccharides by ALG glycosyltransferases, the N-glycan precursor is attached by the OST (oligosaccharyltransferase) complex to the polypeptide chain that is being synthesized and translocated through the ER membrane. The protein-bound N-glycan precursor is subsequently trimmed, extended, and modified in the ER and Golgi by a complex series of reactions catalyzed by membrane-bound glycosidases and glycosyltransferases. N-glycans thus synthesized are classified into three types: high-mannose type, complex type, and hybrid type. Defects in N-glycan biosynthesis lead to a variety of human diseases known as congenital disorders of glycosylation.

Modules complete in this genome:
  N-glycan precursor biosynthesis (M00055)
  N-glycosylation by oligosaccharyltransferase (M00072)
  N-glycan precursor trimming (M00073)
  N-glycan biosynthesis, complex type (M00075)

Related pathways:
  Fructose and mannose metabolism; Other glycan degradation; Various types of N-glycan biosynthesis; Mannose type O-glycan biosynthesis; Amino sugar and nucleotide sugar metabolism; Glycosaminoglycan biosynthesis - keratan sulfate; Glycosylphosphatidylinositol (GPI)-anchor biosynthesis; Terpenoid backbone biosynthesis
